Organism: Homo sapiens

Predicted complexes listed under this subunit:
- ACOT2, [this subunit] [hu.MAP2, hu.MAP3]
- ACOT2, [this subunit], SPATA33 [hu.MAP2]

Subunit: ACOT1